EMBL GEMs Bacteroides faecichinchillae JCM 17102: Xylan Metabolism
Organism: Bacteroides faecichinchillae JCM 17102
4 reactions and 2 genes.
The model file names no subsystems; reactions are grouped by the subsystem or pathway that their identifiers have in BiGG, VMH, KEGG or MetaCyc, so a group may be only a fragment of its pathway.

reaction | equation | compartment | EC | gene rule | PMID
GLCURS1: Alpha-glucuronidase, de-branching xylan | H2O + Xylan (4 backbone units, 1 glcur side chain) <=> D-Glucuronate + Xylotetraose | cytosol | - | WP_033887044.1 | -
XYLOS1: Exo-xylosidase | 3 H2O + Xylotetraose <=> 4 D-Xylose | cytosol | - | WP_025074971.1 | -
XYLOS2: Exo-xylosidase | 2 H2O + Xylotriose <=> 3 D-Xylose | cytosol | - | WP_025074971.1 | -
XYLOS3: Exo-xylosidase | H2O + Xylobiose <=> 2 D-Xylose | cytosol | - | WP_025074971.1 | -

Genes: WP_033887044.1, WP_025074971.1